Glycolate biosynthesis in Cereibacter changlensis JA139

Class: Organic acid metabolism. Proteins placed by automatic annotation (unreviewed entries).

Sub-pathway: glycolate from 2-phosphoglycolate
Step 1 of 1: phosphoglycolate phosphatase (EC 3.1.3.18). Genes: gph (C5F48_19165, A0A2T4JQE3), gph (C5F48_14990, A0A2T4JSL1)
  2-phosphoglycolate + H2O = glycolate + phosphate [RHEA:14369]
